Organism: Vanilla planifolia
Source: MapMan bin assignment (PLAZA 5.0)

Component (1):
HPP92_023329

Component (1):
HPP92_001929

MapMan bin: Chromatin organisation > DNA methylation > RNA-independent DNA methylation > ASI1-AIPP1-EDM2 chromatin silencing regulator complex
Identifier: 12.5.2.5
Parent bin: Chromatin organisation > DNA methylation > RNA-independent DNA methylation
Child terms with annotated genes: Chromatin organisation > DNA methylation > RNA-independent DNA methylation > ASI1-AIPP1-EDM2 chromatin silencing regulator complex > component ASI1/IBM2 (1); Chromatin organisation > DNA methylation > RNA-independent DNA methylation > ASI1-AIPP1-EDM2 chromatin silencing regulator complex > component AIPP1/EDM3 (1)
